One subsystem of EMBL GEMs Acetobacterium woodii DSM 1030, a genome-scale metabolic model of Acetobacterium woodii DSM 1030: 4 reactions and 12 genes.
The model file names no subsystems; reactions are grouped by the subsystem or pathway that their identifiers have in BiGG, VMH, KEGG or MetaCyc, so a group may be only a fragment of its pathway.

- CO2 + CoA + H+ + Ferredoxin (reduced form 4:2) + Methylcorrinoid iron sulfur protein => Acetyl-CoA + H2O + Ferredoxin (oxidized form 4:2) + Corrinoid Iron sulfur protein in the cytosol. CODH/Acetyl-CoA synthase (Wood-Ljundahl), encoded by WP_014355456.1 and WP_014355457.1 and WP_014355458.1 and WP_014355460.1 and WP_014355461.1 and WP_014355463.1 and WP_014355464.1 and WP_014357691.1.
- 5-Methyltetrahydrofolate + Corrinoid Iron sulfur protein <=> 5,6,7,8-Tetrahydrofolate + Methylcorrinoid iron sulfur protein in the cytosol. Methyltetrahydrofolate:corrinoid/iron-sulfur protein methyltransferase (MeTr), encoded by WP_014355462.1.
- H+ + 5,10-Methylenetetrahydrofolate + 2 NADH + Ferredoxin (oxidized form 4:2) <=> 5-Methyltetrahydrofolate + 2 NAD+ + Ferredoxin (reduced form 4:2) in the cytosol. 5,10-methylenetetrahydrofolate reductase (Ferredoxin) Electron bifurcating, encoded by WP_014355324.1 and WP_014355325.1.
- CO2 + H+ + Ferredoxin (reduced form 4:2) => Formate + Ferredoxin (oxidized form 4:2) in the cytosol. Formate Dehydrogenase(Ferredoxin dependent), encoded by WP_014355216.1.

Subsystem: Wood Ljungadhl Pathway